Glycerophospholipid metabolism in Rhodobacter maris

Class: Membrane lipid metabolism. Proteins placed by automatic annotation (unreviewed entries).

Member: glycerol-3-phosphate dehydrogenase [NAD(P)(+)] (EC 1.1.1.94); glycerol-3-phosphate dehydrogenase (NAD(+)) (EC 1.1.1.8). Genes: gpsA (SAMN05877831_105140, A0A285SGI9)
  sn-glycerol 3-phosphate + NAD(+) = dihydroxyacetone phosphate + NADH + H(+) [RHEA:11092]
  sn-glycerol 3-phosphate + NADP(+) = dihydroxyacetone phosphate + NADPH + H(+) [RHEA:11096]
